One subsystem of AGORA2 Lachnospiraceae nov ERR1022381, a genome-scale metabolic model of Lachnospiraceae nov ERR1022381, version 2.01: 4 reactions and 10 genes.
Reactions are grouped by the subsystem they have in other AGORA2 strains.

reaction | equation | compartment | EC | gene rule | PMID
Acetoacetyl Coenzyme A:Acetate Coa-Transferase | Acetoacetate + ATP + CoA -> Acetoacetyl-CoA + AMP + Diphosphate | cytoplasm | 6.2.1.16 | (ERR1022381.contigs.RAST.CDS.2963 or ERR1022381.contigs.RAST.CDS.2946 or ERR1022381.contigs.RAST.CDS.5662 or ERR1022381.contigs.RAST.CDS.263) and unknown gene | -
2-Oxobutanoate formate lyase | 2-Oxobutanoate + CoA -> Formate + Propanoyl-CoA | cytoplasm | 2.3.1.54 | ERR1022381.contigs.RAST.CDS.3899 or ERR1022381.contigs.RAST.CDS.3898 or ERR1022381.contigs.RAST.CDS.5671 or ERR1022381.contigs.RAST.CDS.870 | -
Phosphate acetyltransferase | phosphate + Propanoyl-CoA -> CoA + Propanoyl phosphate | cytoplasm | 2.3.1.8 | ERR1022381.contigs.RAST.CDS.5683 | -
Propionate kinase | ADP + Propanoyl phosphate <-> ATP + Propionate | cytoplasm | 2.7.2.1 | ERR1022381.contigs.RAST.CDS.5682 | -

Genes: ERR1022381.contigs.RAST.CDS.2963, ERR1022381.contigs.RAST.CDS.2946, ERR1022381.contigs.RAST.CDS.5662, ERR1022381.contigs.RAST.CDS.263, ERR1022381.contigs.RAST.CDS.3899, ERR1022381.contigs.RAST.CDS.3898, ERR1022381.contigs.RAST.CDS.5671, ERR1022381.contigs.RAST.CDS.870, ERR1022381.contigs.RAST.CDS.5682, ERR1022381.contigs.RAST.CDS.5683

Subsystem: Propanoate metabolism